AGORA2 Actinomyces urogenitalis DSM 15434: genome-scale metabolic model of Actinomyces urogenitalis DSM 15434 (version 2.01)
AGORA2 reconstructs the metabolism of human-associated microbes: drafts from KBase/ModelSEED refined with the DEMETER pipeline (Heinken et al. 2023, PMID 36658342).

The model has 1166 reactions, 1048 metabolites and 724 genes. Metabolites by compartment: cytosol 920, extracellular space 128.

Subsystems (reactions, genes):
- Exchange/demand reaction: 138, 101
- Transport, extracellular: 137, 85
- Glycerophospholipid metabolism: 133, 20
- Fatty acid synthesis: 106, 8
- Cell wall biosynthesis: 57, 21
- Nucleotide interconversion: 54, 30
- Valine, leucine, and isoleucine metabolism: 28, 16
- Folate metabolism: 28, 21
- Glycolysis/gluconeogenesis: 24, 32
- Reactions with no subsystem: 21, 41
- Pentose phosphate pathway: 21, 22
- Arginine and proline metabolism: 20, 16
- Citric acid cycle: 19, 14
- Starch and sucrose metabolism: 19, 16
- Methionine and cysteine metabolism: 18, 17
- Peptide metabolism: 18, 5
- Glycine, serine, alanine, and threonine metabolism: 17, 22
- Pyruvate metabolism: 16, 20
- Terpenoid backbone biosynthesis: 14, 9
- Fructose and mannose metabolism: 14, 16
- CoA synthesis: 12, 13
- Aminosugar metabolism: 12, 13
- Purine synthesis: 12, 13
- Histidine metabolism: 12, 11
- NAD metabolism: 12, 11
- Phenylalanine metabolism: 11, 14
- Inositol phosphate metabolism: 10, 13
- Lysine metabolism: 10, 11
- Pyrimidine synthesis: 10, 12
- Purine catabolism: 9, 8
- Alanine and aspartate metabolism: 9, 9
- Tryptophan metabolism: 9, 11
- Propanoate metabolism: 8, 11
- Vitamin B6 metabolism: 8, 8
- Pentose and glucuronate interconversions: 7, 14
- Ubiquinone and other terpenoid-quinone biosynthesis: 7, 7
- Galactose metabolism: 7, 12
- Vitamin B12 metabolism: 6, 1
- Urea cycle: 6, 6
- Plant polysaccharide degradation: 6, 8
- Pyrimidine catabolism: 6, 4
- Heme synthesis: 5, 6
- Vitamin B2 metabolism: 5, 4
- Glutamate metabolism: 5, 5
- Tyrosine metabolism: 4, 8
- Nucleotide salvage pathway: 4, 5
- Cholesterol metabolism: 4, 3
- Thiamine metabolism: 4, 4
- Lipopolysaccharide biosynthesis: 3, 3
- Unassigned: 3, 2
- Beta-alanine metabolism: 2, 2
- Butanoate metabolism: 2, 2
- Fatty acid oxidation: 2, 2
- Drug metabolism: 2, 3
- Glutathione metabolism: 2, 5
- Benzoate degradation: 2, 3
- Glyoxylate and dicarboxylate metabolism: 2, 5
- Nucleotide sugar metabolism: 2, 2
- tRNA Charging: 2, 2
- Squalene and cholesterol synthesis: 2, 2
- ROS detoxification: 2, 3
- Sulfur metabolism: 2, 2
- Aminobenzoate degradation: 1, 2
- Methane metabolism: 1, 1
- Biotin metabolism: 1, 1
- Heparan sulfate degradation: 1, 4
- Ascorbate and aldarate metabolism: 1, 1
- Tetrahydrobiopterin metabolism: 1, 1
- Miscellaneous: 1, 1
- O-glycan degradation: 1, 3
- Nitrogen metabolism: 1, 1
- Oxidative phosphorylation: 1, 1
- Vitamin A metabolism: 1, 3
- Others: 1, 1
- CoA catabolism: 1, 2
- Bile acid synthesis: 1, 3

Biomass reaction biomass231: 0.0079397 10-Formyltetrahydrofolate + 0.0079397 2-Demethylmenaquinone 8 + 0.0079397 5-Methyltetrahydrofolate + 0.0079397 acyl carrier protein + 0.0018061 Peptidoglycan polymer (n subunits) + 0.0079397 Adenosylcobalamin + 0.0018061 Anteisoheptadecanoyllipoteichoic acid (n=24), linked, unsubstituted + 0.0018061 Anteisoheptadecanoyllipoteichoic acid (n=24), linked, N-acetyl-D-glucosamine + 0.0018061 Anteisoheptadecanoyllipoteichoic acid (n=24), linked, D-alanine substituted + 0.0018061 Anteisoheptadecanoyllipoteichoic acid (n=24), linked, glucose substituted + 0.26756 L-alanine + 0.0079397 S-Adenosyl-L-methionine + 0.1934 L-arginine + 0.14833 L-asparagine + 0.14833 L-aspartate + 41.2914 ATP + 0.0079397 calcium(2+) + 0.0079397 Chloride + 0.0085871 cardiolipin (tetraoctadecanoyl, n-C18:0) + 0.0085871 cardiolipin (14-methyl-hexadecanoyl, anteiso-C17) + 0.0085871 cardiolipin (15-methyl-hexadecanoyl, iso-C17) + 0.0079397 Coenzyme A + 0.0079397 Co2+ + 0.026124 CTP + 0.0079397 Cu2+ + 0.056954 L-cysteine + 0.0090089 dATP + 0.01786 dCTP + 0.01786 dGTP + DNA replication + 0.0090089 dTTP + 0.0079397 Flavin adenine dinucleotide oxidized + 0.0079397 Fe2+ + 0.0079397 Fe3+ + 0.26101 L-glutamine + 0.26101 L-glutamate + 0.40933 Glycine + 0.0018061 glycerol teichoic acid (n=45), linked, unsubstituted + 0.0018061 glycerol teichoic acid (n=45), linked, D-ala substituted + 0.0018061 glycerol teichoic acid (n=45), linked, glucose substituted + 0.0079397 Reduced glutathione + 0.042403 GTP + 41.257 proton + 0.081948 L-histidine + 0.0018061 Isoheptadecanoyllipoteichoic acid (n=24), linked, unsubstituted + 0.0018061 Isoheptadecanoyllipoteichoic acid (n=24), linked, N-acetyl-D-glucosamine + 0.0018061 Isoheptadecanoyllipoteichoic acid (n=24), linked, D-alanine substituted + 0.0018061 Isoheptadecanoyllipoteichoic acid (n=24), linked, glucose substituted + 0.27043 L-isoleucine + 0.0079397 potassium + 0.34746 L-leucine + 0.3237 L-lysine + 0.1135 L-methionine + 0.0079397 magnesium + 0.0079397 Mn2+ + 0.0079397 Menaquinone 8 + 0.0079397 Nicotinamide adenine dinucleotide + 0.0079397 Nicotinamide adenine dinucleotide phosphate + 0.0085871 phosphatidylethanolamine (dioctadecanoyl, n-C18:0) + 0.0085871 Phosphatidylethanolamine (14-methyl-hexadecanoyl, anteiso-C17) + 0.0085871 Phosphatidylethanolamine (15-methyl-hexadecanoyl, iso-C17) + 0.0085871 Phosphatidylglycerol (dioctadecanoyl, n-C18:0) + 0.0085871 Phosphatidylglycerol (14-methyl-hexadecanoyl, anteiso-C17) + 0.0085871 Phosphatidylglycerol (15-methyl-hexadecanoyl, iso-C17) + 0.17619 L-phenylalanine + 0.0079397 Protoheme + 0.16103 L-proline + Protein biosynthesis + 0.0079397 Putrescine + 0.0079397 Pyridoxal 5-phosphate + 0.0079397 Ubiquinone-8 + 0.0079397 Riboflavin + RNA transcription + 0.21675 L-serine + 0.0079397 Siroheme + 0.0079397 sulfate + 0.0079397 Spermidine + 0.0018061 Stearoyllipoteichoic acid (n=24), linked, unsubstituted + 0.0018061 Stearoyllipoteichoic acid (n=24), linked, N-acetyl-D-glucosamine + 0.0018061 Stearoyllipoteichoic acid (n=24), linked, D-alanine substituted + 0.0018061 Stearoyllipoteichoic acid (n=24), linked, glucose substituted + 0.0018061 minor teichoic acid (acetylgalactosamine glucose phosphate, n=30) + 0.0079397 5,6,7,8-Tetrahydrofolate + 0.0079397 Thiamine diphosphate + 0.18684 L-threonine + 0.054496 L-tryptophan + 0.11104 L-tyrosine + 0.0018061 Undecaprenyl diphosphate + 0.028225 UTP + 0.30772 L-valine + 0.0079397 Zinc => 0.0072242 Peptidoglycan polymer (n-1 subunits) + 41.257 ADP + 0.0079397 apoprotein + Produced biomass + 0.0079397 Cobinamide + 0.0079397 5,6-Dimethylbenzimidazole + 45.354 Water + 41.2491 hydrogenphosphate + 0.18488 Diphosphate